Organism: Actinokineospora bangkokensis. Proteins placed by automatic annotation (unreviewed entries).

Other members. Genes: BJP25_27750 (A0A1Q9LEJ6)

Pathway: dTDP-L-rhamnose biosynthesis (carbohydrate biosynthesis) in Actinokineospora bangkokensis.
